MapMan bin: RNA biosynthesis > RNA polymerase II-dependent transcription > RNA polymerase-II phosphorylation/dephosphorylation > group-II phosphatase
Species: Cucumis sativus L.
Database: MapMan bin assignment (PLAZA 5.0)
Identifier: 15.3.2.3
Parent bin: RNA biosynthesis > RNA polymerase II-dependent transcription > RNA polymerase-II phosphorylation/dephosphorylation

Genes assigned to this bin (1):
- CsaV3_5G040120
